# External stimuli response > light > UV-A/blue light > phototropin-mediated photoperception > phototropin photoreceptor

Organism: Setaria viridis
Source: MapMan bin assignment (PLAZA 5.0)

Genes assigned to this bin (3):
- LOC117863156 (phototropin-2)
- LOC117863612 (phototropin-1A)
- LOC117867016 (phototropin-1A)

Identifier: 26.1.2.2.1
Parent bin: External stimuli response > light > UV-A/blue light > phototropin-mediated photoperception
